# Cell cycle organisation > organelle division > plastid division > peptidoglycan system > UDP-N-acetylmuramic acid pentapeptide formation > D-alanine:D-alanine ligase (DDL)

Organism: Durio zibethinus
Source: MapMan bin assignment (PLAZA 5.0)

Genes assigned to this bin (1):
- Duzib128G1399

Identifier: 13.6.1.8.2.5
Parent bin: Cell cycle organisation > organelle division > plastid division > peptidoglycan system > UDP-N-acetylmuramic acid pentapeptide formation
